L-homocysteine biosynthesis in Streptomyces niveus

Class: Amino-acid biosynthesis. Proteins placed by automatic annotation (unreviewed entries).

Sub-pathway: L-homocysteine from S-adenosyl-L-homocysteine
Step 1 of 1: adenosylhomocysteinase (EC 3.13.2.1). Genes: ahcY (BBN63_21670, A0A1U9QW17)
  S-adenosyl-L-homocysteine + H2O = L-homocysteine + adenosine [RHEA:21708]
